Organism: Roseovarius litoreus. Proteins placed by automatic annotation (unreviewed entries).

Member: ferredoxin:protochlorophyllide reductase (ATP-dependent) (EC 1.3.7.7). Genes: bchL (SAMN05443432_103168, A0A1M7E2F9), bchB (SAMN05443432_103170, A0A1M7E2J9), bchN (SAMN05443432_103171, A0A1M7E2V1)
  chlorophyllide a + oxidized 2[4Fe-4S]-[ferredoxin] + 2 ADP + 2 phosphate = protochlorophyllide a + reduced 2[4Fe-4S]-[ferredoxin] + 2 ATP + 2 H2O [RHEA:28202]
Member: magnesium-protoporphyrin IX monomethyl ester (oxidative) cyclase (EC 1.14.13.81). Genes: acsF (SAMN05443432_103161, A0A1M7E2U6)
  Mg-protoporphyrin IX 13-monomethyl ester + 3 NADPH + 3 O2 + 2 H(+) = 3,8-divinyl protochlorophyllide a + 3 NADP(+) + 5 H2O [RHEA:33235]

Pathway: bacteriochlorophyll biosynthesis (light-independent) (porphyrin-containing compound metabolism) in Roseovarius litoreus.
